Protoporphyrin-IX biosynthesis in Flavobacterium omnivorum

Class: Porphyrin-containing compound metabolism. Proteins placed by automatic annotation (unreviewed entries).

Sub-pathway: 5-aminolevulinate from L-glutamyl-tRNA(Glu)
Step 1 of 2: glutamyl-tRNA reductase (EC 1.2.1.70). Genes: hemA (SAMN04488062_10872, A0A1G8CTC3)
  (S)-4-amino-5-oxopentanoate + tRNA(Glu) + NADP(+) = L-glutamyl-tRNA(Glu) + NADPH + H(+) [RHEA:12344]
Step 2 of 2: glutamate-1-semialdehyde 2,1-aminomutase (EC 5.4.3.8). Genes: hemL (SAMN04488062_10766, A0A1G8C7B0)
  (S)-4-amino-5-oxopentanoate = 5-aminolevulinate [RHEA:14265]

Sub-pathway: coproporphyrinogen-III from 5-aminolevulinate
Step 1 of 4: porphobilinogen synthase (EC 4.2.1.24). Genes: SAMN04488062_10878 (A0A1G8CSC8)
  2 5-aminolevulinate = porphobilinogen + 2 H2O + H(+) [RHEA:24064]
Step 4 of 4: uroporphyrinogen decarboxylase (EC 4.1.1.37). Genes: hemE (SAMN04488062_10875, A0A1G8CTM7)
  uroporphyrinogen III + 4 H(+) = coproporphyrinogen III + 4 CO2 [RHEA:19865]

Sub-pathway: protoporphyrinogen-IX from coproporphyrinogen-III (AdoMet route)
Step 1 of 1: coproporphyrinogen dehydrogenase (EC 1.3.98.3). Genes: SAMN04488062_11314 (A0A1G8ET11)
  coproporphyrinogen III + 2 S-adenosyl-L-methionine = protoporphyrinogen IX + 2 5'-deoxyadenosine + 2 L-methionine + 2 CO2 [RHEA:15425]

Sub-pathway: protoporphyrin-IX from protoporphyrinogen-IX
Step 1 of 1. Genes: SAMN04488062_10868 (A0A1G8CS91)
  protoporphyrinogen IX + 3 A = protoporphyrin IX + 3 AH2 [RHEA:62000]
